Organism: Paenibacillus sambharensis. Proteins placed by automatic annotation (unreviewed entries).

Sub-pathway: dimethylallyl diphosphate from (2E)-4-hydroxy-3-methylbutenyl diphosphate
Step 1 of 1: 4-hydroxy-3-methylbut-2-enyl diphosphate reductase (EC 1.17.7.4). Genes: ispH (DNH61_18030, A0A2W1L843)
  dimethylallyl diphosphate + 2 oxidized [2Fe-2S]-[ferredoxin] + H2O = (2E)-4-hydroxy-3-methylbut-2-enyl diphosphate + 2 reduced [2Fe-2S]-[ferredoxin] + 2 H(+) [RHEA:24825]
  isopentenyl diphosphate + 2 oxidized [2Fe-2S]-[ferredoxin] + H2O = (2E)-4-hydroxy-3-methylbut-2-enyl diphosphate + 2 reduced [2Fe-2S]-[ferredoxin] + 2 H(+) [RHEA:24488]

Pathway: dimethylallyl diphosphate biosynthesis (isoprenoid biosynthesis) in Paenibacillus sambharensis.
